MapMan bin: Vesicle trafficking > post-Golgi trafficking > coat protein recruiting > ARF-GTPase activation > class II ARF-GAP protein
Species: Trochodendron aralioides
Database: MapMan bin assignment (PLAZA 5.0)
Identifier: 22.3.2.3.2
Parent bin: Vesicle trafficking > post-Golgi trafficking > coat protein recruiting > ARF-GTPase activation

Genes assigned to this bin (13):
TAR369G0725, TAR374G1360, TAR374G1691, TAR375G0261, TAR623G1730, TAR627G0738, TAR629G0804, TAR629G2333, TAR633G1330, TAR633G1341, TAR636G0003, TAR636G1601, TAR636G2406
